Lysine biosynthesis in Candidatus Competibacteraceae bacterium

Genome GCA_016699715.1 (Gammaproteobacteria); 10 of 12 orthologous groups present.

- MetL1, Aspartate kinase (COG0527; EC 2.7.2.4): IPM89_15520 (QQS54187.1, 410 aa)
- Asd, Aspartate-semialdehyde dehydrogenase (COG0136; EC 1.2.1.11): IPM89_13385 (QQS55929.1, 370 aa)
- DapA, 4-hydroxy-tetrahydrodipicolinate synthase (COG0329; EC 4.3.3.7): IPM89_05960 (QQS55346.1, 292 aa)
- DapB, 4-hydroxy-tetrahydrodipicolinate reductase (COG0289; EC 1.17.1.8): IPM89_01820 (QQS54622.1, 267 aa)
- DapD, Tetrahydrodipicolinate N-succinyltransferase (COG2171; EC 2.3.1.117): IPM89_08370 (QQS52954.1, 272 aa)
- DapF, Diaminopimelate epimerase (COG0253; EC 5.1.1.7): IPM89_06110 (QQS55374.1, 276 aa)
- LysA, Diaminopimelate decarboxylase (COG0019; EC 4.1.1.20): IPM89_05105 (QQS55194.1, 411 aa), IPM89_06125 (QQS55377.1, 415 aa), IPM89_07920 (QQS55839.1, 419 aa)
- ARO8, 2-aminoadipate aminotransferase (COG1167; EC 2.6.1.39): IPM89_09330 (QQS53127.1, 398 aa), IPM89_12150 (QQS53614.1, 146 aa)
- LysX, LysW-2-aminoadipate ligase (COG0189; EC 6.3.2.43): IPM89_07750 (QQS55662.1, 493 aa), IPM89_13545 (QQS53848.1, 316 aa)
- Lys2b, 2-aminoadipate reductase (COG3320; EC 1.2.1.31): IPM89_06260 (QQS55402.1, 660 aa)
Not found in this genome: AbgB (COG1473), Saccharopine reductase (COG1748)
